# Amino sugar and nucleotide sugar metabolism - Limosilactobacillus allomucosae
KEGG pathway lalo00520
Organism: Limosilactobacillus allomucosae (Prokaryotes > Bacteria > Bacilli > Limosilactobacillus)
Projected from a reference pathway through KEGG orthologs, so not all of it need apply to this organism.
Only part of this genome's gene assignments is listed here.
Class: Metabolism > Glycan biosynthesis and metabolism

[UDP-MurNAc biosynthesis, Fru-6P => UDP-MurNAc (module M00995, complete in this genome)]
1. D-Fructose 6-phosphate => D-Glucosamine 6-phosphate. L-Glutamine + D-Fructose 6-phosphate <=> L-Glutamate + D-Glucosamine 6-phosphate (R00768, EC 2.6.1.16). Catalysed by glutamine---fructose-6-phosphate transaminase (isomerizing): glmS (ABC765_01935).
2. D-Glucosamine 6-phosphate <=> alpha-D-Glucosamine 1-phosphate. alpha-D-Glucosamine 1-phosphate <=> D-Glucosamine 6-phosphate (R02060, EC 5.4.2.10). Catalysed by phosphoglucosamine mutase: glmM (ABC765_01930).
3. alpha-D-Glucosamine 1-phosphate => N-Acetyl-alpha-D-glucosamine 1-phosphate. Acetyl-CoA + alpha-D-Glucosamine 1-phosphate <=> CoA + N-Acetyl-alpha-D-glucosamine 1-phosphate (R05332, EC 2.3.1.157). Catalysed by bifunctional UDP-N-acetylglucosamine pyrophosphorylase / glucosamine-1-phosphate N-acetyltransferase: glmU (ABC765_00915).
4. N-Acetyl-alpha-D-glucosamine 1-phosphate => UDP-N-acetyl-alpha-D-glucosamine. UTP + N-Acetyl-alpha-D-glucosamine 1-phosphate <=> Diphosphate + UDP-N-acetyl-alpha-D-glucosamine (R00416, EC 2.7.7.23). Catalysed by bifunctional UDP-N-acetylglucosamine pyrophosphorylase / glucosamine-1-phosphate N-acetyltransferase: glmU.
5. UDP-N-acetyl-alpha-D-glucosamine => UDP-N-acetyl-3-(1-carboxyvinyl)-D-glucosamine. Phosphoenolpyruvate + UDP-N-acetyl-alpha-D-glucosamine <=> UDP-N-acetyl-3-(1-carboxyvinyl)-D-glucosamine + Orthophosphate (R00660, EC 2.5.1.7). Catalysed by UDP-N-acetylglucosamine 1-carboxyvinyltransferase: ABC765_02410.
6. UDP-N-acetyl-3-(1-carboxyvinyl)-D-glucosamine => UDP-N-acetylmuramate. UDP-N-acetylmuramate + NAD+ <=> UDP-N-acetyl-3-(1-carboxyvinyl)-D-glucosamine + NADH + H+ (R03191, EC 1.3.1.98). Catalysed by UDP-N-acetylmuramate dehydrogenase: murB (ABC765_01910). Alternatively: UDP-N-acetylmuramate + NADP+ <=> UDP-N-acetyl-3-(1-carboxyvinyl)-D-glucosamine + NADPH + H+ (R03192, EC 1.3.1.98). Catalysed by UDP-N-acetylmuramate dehydrogenase: murB.

[Further reactions]
D-Glucose 1-phosphate <=> UDP-glucose. UTP + D-Glucose 1-phosphate <=> Diphosphate + UDP-glucose (R00289, EC 2.7.7.9). Catalysed by UTP--glucose-1-phosphate uridylyltransferase: galU (ABC765_01660).
D-Fructose 6-phosphate <=> D-Mannose 6-phosphate. D-Mannose 6-phosphate <=> D-Fructose 6-phosphate (R00772, EC 5.3.1.8). Catalysed by mannose-6-phosphate isomerase: manA (ABC765_05425).
alpha-D-Galactose 1-phosphate <=> UDP-alpha-D-galactose. UDP-glucose + alpha-D-Galactose 1-phosphate <=> D-Glucose 1-phosphate + UDP-alpha-D-galactose (R00955, EC 2.7.7.12). Catalysed by UDPglucose--hexose-1-phosphate uridylyltransferase: ABC765_10765.
UDP-glucose <=> UDP-alpha-D-galactose (R00291, EC 5.1.3.2). Catalysed by UDP-glucose 4-epimerase: galE (ABC765_01445).
UDP-N-acetyl-alpha-D-glucosamine <=> UDP-N-acetyl-D-mannosamine (R00420, EC 5.1.3.14). Catalysed by UDP-N-acetylglucosamine 2-epimerase (non-hydrolysing): wecB (ABC765_03635), wecB (ABC765_04790).
D-Glucose 1-phosphate => dTDP-glucose. dTTP + D-Glucose 1-phosphate <=> Diphosphate + dTDP-glucose (R02328, EC 2.7.7.24). Catalysed by glucose-1-phosphate thymidylyltransferase: rfbA (ABC765_00460).
D-Mannose => D-Mannose 6-phosphate. Protein N(pi)-phospho-L-histidine + D-Mannose <=> Protein histidine + D-Mannose 6-phosphate (R02630, EC 2.7.1.191). Catalysed by mannose PTS system EIID component: ABC765_05510.

[Modules complete in this genome]
UDP-Glc biosynthesis, Glc => UDP-Glc (M00549)
UDP-Gal biosynthesis, Gal => UDP-Gal (M00554)
UDP-GlcNAc biosynthesis, prokaryotes, Fru-6P => UDP-GlcNAc (M00909)
UDP-MurNAc biosynthesis, Fru-6P => UDP-MurNAc (M00995)
UDP-Galf biosynthesis, UDP-Glc => UDP-Galf (M01004)
